# Fructose and mannose metabolism - Borrelia sp. HM
KEGG pathway boq00051
Organism: Borrelia sp. HM (Prokaryotes > Bacteria > Spirochaetota > Borrelia)
The steps and any description are KEGG's general ones. This genome's genes are matched to them by orthology.
Class: Metabolism > Carbohydrate metabolism

GDP-Man biosynthesis, Fru-6P => GDP-Man (module M01000, partly present)
Step 1: D-Fructose 6-phosphate <=> D-Mannose 6-phosphate. D-Mannose 6-phosphate <=> D-Fructose 6-phosphate (R00772, EC 5.3.1.8). Catalysed by mannose-6-phosphate isomerase: manA (BKFM_00403).
Step 2: D-Mannose 6-phosphate <=> D-Mannose 1-phosphate (R01818, EC 5.4.2.8). Catalysed by phosphomannomutase: manB (BKFM_00840).
Step 3: D-Mannose 1-phosphate => GDP-mannose. Reaction R00885. No gene is listed for this step.

Further reactions
- D-Fructose 6-phosphate => D-Fructose 1,6-bisphosphate. ATP + D-Fructose 6-phosphate <=> ADP + D-Fructose 1,6-bisphosphate (R00756, EC 2.7.1.11). Catalysed by 6-phosphofructokinase 1: pfkA (BKFM_00728).
- D-Fructose 6-phosphate <=> D-Fructose 1,6-bisphosphate. Diphosphate + D-Fructose 6-phosphate <=> Orthophosphate + D-Fructose 1,6-bisphosphate (R00764, EC 2.7.1.90). Catalysed by diphosphate-dependent phosphofructokinase: pfp (BKFM_00028).
- D-Fructose 1,6-bisphosphate <=> D-Glyceraldehyde 3-phosphate. D-Fructose 1,6-bisphosphate <=> Glycerone phosphate + D-Glyceraldehyde 3-phosphate (R01068, EC 4.1.2.13). Catalysed by fructose-bisphosphate aldolase, class II: fba (BKFM_00443).
- D-Glyceraldehyde 3-phosphate <=> Glycerone phosphate (R01015, EC 5.3.1.1). Catalysed by triosephosphate isomerase (TIM): tpiA (BKFM_00061).
- D-Fructose 1-phosphate <=> Glycerone phosphate + D-Glyceraldehyde (R02568, EC 4.1.2.13). Catalysed by fructose-bisphosphate aldolase, class II: fba.
- D-Fructose 1-phosphate => D-Fructose 1,6-bisphosphate. ATP + D-Fructose 1-phosphate <=> ADP + D-Fructose 1,6-bisphosphate (R13203, EC 2.7.1.56). Catalysed by 1-phosphofructokinase: pfkB (BKFM_00629).
- D-Fructose => D-Fructose 1-phosphate. Protein N(pi)-phospho-L-histidine + D-Fructose <=> Protein histidine + D-Fructose 1-phosphate (R03232, EC 2.7.1.202). Catalysed by fructose PTS system EIIBC or EIIC component: frwC (BKFM_00404), fruA (BKFM_00628).
